reactive oxygen species degradation

Organism: Mimulus guttatus
Source: MguttatusCyc enzyme list, placed on PMN pathways by enzyme name (computationally predicted pathway/genome database)

Reactions in order:
[superoxide radicals degradation]
1. 2 superoxide + 2 H+ => hydrogen peroxide + dioxygen (EC 1.15.1.1; SUPEROX-DISMUT-RXN; location: periplasm (sensu Gram-negative Bacteria), cytosol)
   enzyme: superoxide dismutase, encoded by Migut.D00823, Migut.L01401, Migut.J01882, Migut.G00220, Migut.N00127, Migut.F00601, Migut.F00551, Migut.D02293
2. 2 hydrogen peroxide => 2 H2O + dioxygen (EC 1.11.1.6, 1.11.1.21; CATAL-RXN; location: periplasm (sensu Gram-negative Bacteria), cytosol)
   enzyme: catalase, encoded by Migut.C00389, Migut.N02962
3. hydrogen peroxide + Fe2+ => hydroxyl radical + OH- + Fe3+ (RXN-12540; spontaneous)
   follows step 1
4. 2 glutathione + hydrogen peroxide => glutathione disulfide + 2 H2O (EC 1.11.1.9; GLUTATHIONE-PEROXIDASE-RXN)
   enzyme: glutathione peroxidase, encoded by Migut.A00695, Migut.A00774, Migut.E01101, Migut.E01102, Migut.E01452, Migut.N02156, Migut.D00267
   follows step 1

Genes (17): Migut.D00823, Migut.L01401, Migut.J01882, Migut.G00220, Migut.N00127, Migut.F00601, Migut.F00551, Migut.D02293, Migut.C00389, Migut.N02962, Migut.A00695, Migut.A00774, Migut.E01101, Migut.E01102, Migut.E01452, Migut.N02156, Migut.D00267

Identifier: DETOX1-PWY-1
Synonyms: removal of superoxide radicals
Pathway class: Reactive Oxygen Species Degradation
Sub-pathways: superoxide radicals degradation
Evidence in the reference record: computational
